Organism: Mycobacterium avium subsp. hominissuis. Proteins placed by automatic annotation (unreviewed entries).

Sub-pathway: D-ribose 5-phosphate from D-ribulose 5-phosphate (non-oxidative stage)
Step 1 of 1: ribose-5-phosphate isomerase (EC 5.3.1.6). Genes: DFS55_16875 (A0A3B6X9U8)
  aldehydo-D-ribose 5-phosphate = D-ribulose 5-phosphate [RHEA:14657]

Sub-pathway: D-glyceraldehyde 3-phosphate and beta-D-fructose 6-phosphate from D-ribose 5-phosphate and D-xylulose 5-phosphate (non-oxidative stage)
Step 2 of 3: transaldolase (EC 2.2.1.2). Genes: tal (DFS55_09975, A0A2U2E4U4)
  D-sedoheptulose 7-phosphate + D-glyceraldehyde 3-phosphate = D-erythrose 4-phosphate + beta-D-fructose 6-phosphate [RHEA:17053]

Sub-pathway: D-ribulose 5-phosphate from D-glucose 6-phosphate (oxidative stage)
Step 1 of 3: glucose-6-phosphate dehydrogenase (NADP(+)) (EC 1.1.1.49); glucose-6-phosphate dehydrogenase [NAD(P)(+)] (EC 1.1.1.363). Genes: zwf (DFS55_09970, A0A2A3L8R9), zwf (DFS55_13405, A0A3B6X867)
  D-glucose 6-phosphate + NADP(+) = 6-phospho-D-glucono-1,5-lactone + NADPH + H(+) [RHEA:15841]
Step 2 of 3: 6-phosphogluconolactonase (EC 3.1.1.31). Genes: pgl (DFS55_09960, A0A3B6X6S8)
  6-phospho-D-glucono-1,5-lactone + H2O = 6-phospho-D-gluconate + H(+) [RHEA:12556]
Step 3 of 3: phosphogluconate dehydrogenase (NADP(+)-dependent, decarboxylating) (EC 1.1.1.44). Genes: gnd1 (B1A047), DFS55_12775 (A0A2A3L2Q2)
  6-phospho-D-gluconate + NADP(+) = D-ribulose 5-phosphate + CO2 + NADPH [RHEA:10116]

Pathway: pentose phosphate pathway (carbohydrate degradation) in Mycobacterium avium subsp. hominissuis.
